Pathway: Lysosome - Pseudoalteromonas sp. MT33b
KEGG pathway psmb04142
Organism: Pseudoalteromonas sp. MT33b (Prokaryotes > Bacteria > other Gammaproteobacteria > Pseudoalteromonas)
Projected from a reference pathway through KEGG orthologs, so not all of it need apply to this organism.
Only part of this genome's gene assignments is listed here.
Class: Cellular Processes > Transport and catabolism

Lysosomes are membrane-delimited organelles in animal cells serving as the cell's main digestive compartment to which all sorts of macromolecules are delivered for degradation. They contain more than 40 hydrolases in an acidic environment (pH of about 5). After synthesis in the ER, lysosomal enzymes are decorated with mannose-6-phosphate residues, which are recognized by mannose-6-phosphate receptors in the trans-Golgi network. They are packaged into clathrin-coated vesicles and are transported to late endosomes. Substances for digestion are acquired by the lysosomes via a series of processes including endocytosis, phagocytosis, and autophagy.

## Genes
- H3302_14450: hexosaminidase [K12373; EC 3.2.1.52]
